Organism: Stappia sediminis. Proteins placed by automatic annotation (unreviewed entries).

Sub-pathway: dimethylallyl diphosphate from (2E)-4-hydroxy-3-methylbutenyl diphosphate
Step 1 of 1: 4-hydroxy-3-methylbut-2-enyl diphosphate reductase (EC 1.17.7.4). Genes: ispH (GR183_14385, A0A7X3LVX0)
  dimethylallyl diphosphate + 2 oxidized [2Fe-2S]-[ferredoxin] + H2O = (2E)-4-hydroxy-3-methylbut-2-enyl diphosphate + 2 reduced [2Fe-2S]-[ferredoxin] + 2 H(+) [RHEA:24825]
  isopentenyl diphosphate + 2 oxidized [2Fe-2S]-[ferredoxin] + H2O = (2E)-4-hydroxy-3-methylbut-2-enyl diphosphate + 2 reduced [2Fe-2S]-[ferredoxin] + 2 H(+) [RHEA:24488]

Pathway: dimethylallyl diphosphate biosynthesis (isoprenoid biosynthesis) in Stappia sediminis.
